One subsystem of EMBL GEMs Agrococcus jejuensis DSM 22002, a genome-scale metabolic model of Agrococcus jejuensis DSM 22002: 113 reactions and 61 genes.
The model file names no subsystems; reactions are grouped by the subsystem or pathway that their identifiers have in BiGG, VMH, KEGG or MetaCyc, so a group may be only a fragment of its pathway.

- 1,2-Diacyl-sn-glycerol (dihexadecanoyl, n-C16:0) [periplasm] → 1,2-Diacyl-sn-glycerol (dihexadecanoyl, n-C16:0) [cytosol]. 1,2 diacylglycerol transport via flipping (periplasm to cytoplasm, n-C16:0), no gene assigned.
- 1,2-Diacyl-sn-glycerol (dioctadecanoyl, n-C18:0) [periplasm] → 1,2-Diacyl-sn-glycerol (dioctadecanoyl, n-C18:0) [cytosol]. 1,2 diacylglycerol transport via flipping (periplasm to cytoplasm, n-C18:0), no gene assigned.
- (R)-Propane-1,2-diol [periplasm] ⇌ (R)-Propane-1,2-diol [cytosol]. (R)-Propane-1,2-diol facilitated transport (periplasm), no gene assigned.
- 2-dodecanoyl-sn-glycerol 3-phosphate [periplasm] → 2-dodecanoyl-sn-glycerol 3-phosphate [cytosol]. 2-Acyl-sn-glycero-3-phosphatidate (n-C12:0) transporter via facilitated diffusion (periplasm), no gene assigned.
- 2-tetradecanoyl-sn-glycerol 3-phosphate [periplasm] → 2-tetradecanoyl-sn-glycerol 3-phosphate [cytosol]. 2-Acyl-sn-glycero-3-phosphatidate (n-C14:0) transporter via facilitated diffusion (periplasm), no gene assigned.
- 2-tetradec-7-enoyl-sn-glycerol 3-phosphate [periplasm] → 2-tetradec-7-enoyl-sn-glycerol 3-phosphate [cytosol]. 2-Acyl-sn-glycero-3-phosphatidate (n-C14:1) transporter via facilitated diffusion (periplasm), no gene assigned.
- 2-hexadec-9-enoyl-sn-glycerol 3-phosphate [periplasm] → 2-hexadec-9-enoyl-sn-glycerol 3-phosphate [cytosol]. 2-Acyl-sn-glycero-3-phosphatidate (n-C16:1) transporter via facilitated diffusion (periplasm), no gene assigned.
- 2-octadec-11-enoyl-sn-glycerol 3-phosphate [periplasm] → 2-octadec-11-enoyl-sn-glycerol 3-phosphate [cytosol]. 2-Acyl-sn-glycero-3-phosphatidate (n-C18:1) transporter via facilitated diffusion (periplasm), no gene assigned.
- 2-Acyl-sn-glycero-3-phosphoethanolamine (n-C12:0) [periplasm] → 2-Acyl-sn-glycero-3-phosphoethanolamine (n-C12:0) [cytosol]. 2-Acyl-sn-glycero-3-phosphoethanolamine (n-C12:0) transporter via facilitated diffusion (periplasm), no gene assigned.
- 2-Acyl-sn-glycero-3-phosphoethanolamine (n-C14:0) [periplasm] → 2-Acyl-sn-glycero-3-phosphoethanolamine (n-C14:0) [cytosol]. 2-Acyl-sn-glycero-3-phosphoethanolamine (n-C14:0) transporter via facilitated diffusion (periplasm), no gene assigned.
- 2-Acyl-sn-glycero-3-phosphoethanolamine (n-C14:1) [periplasm] → 2-Acyl-sn-glycero-3-phosphoethanolamine (n-C14:1) [cytosol]. 2-Acyl-sn-glycero-3-phosphoethanolamine (n-C14:1) transporter via facilitated diffusion (periplasm), no gene assigned.
- 2-Acyl-sn-glycero-3-phosphoethanolamine (n-C16:0) [periplasm] → 2-Acyl-sn-glycero-3-phosphoethanolamine (n-C16:0) [cytosol]. 2-Acyl-sn-glycero-3-phosphoethanolamine (n-C16:0) transporter via facilitated diffusion (periplasm), no gene assigned.
- 2-Acyl-sn-glycero-3-phosphoethanolamine (n-C16:1) [periplasm] → 2-Acyl-sn-glycero-3-phosphoethanolamine (n-C16:1) [cytosol]. 2-Acyl-sn-glycero-3-phosphoethanolamine (n-C16:1) transporter via facilitated diffusion (periplasm), no gene assigned.
- 2-Acyl-sn-glycero-3-phosphoethanolamine (n-C18:0) [periplasm] → 2-Acyl-sn-glycero-3-phosphoethanolamine (n-C18:0) [cytosol]. 2-Acyl-sn-glycero-3-phosphoethanolamine (n-C18:0) transporter via facilitated diffusion (periplasm), no gene assigned.
- 2-Acyl-sn-glycero-3-phosphoethanolamine (n-C18:1) [periplasm] → 2-Acyl-sn-glycero-3-phosphoethanolamine (n-C18:1) [cytosol]. 2-Acyl-sn-glycero-3-phosphoethanolamine (n-C18:1) transporter via facilitated diffusion (periplasm), no gene assigned.
- 2-Acyl-sn-glycero-3-phosphoglycerol (n-C12:0) [periplasm] → 2-Acyl-sn-glycero-3-phosphoglycerol (n-C12:0) [cytosol]. 2-Acyl-sn-glycero-3-phosphoglycerol (n-C12:0) transporter via facilitated diffusion (periplasm), no gene assigned.
- 2-Acyl-sn-glycero-3-phosphoglycerol (n-C14:0) [periplasm] → 2-Acyl-sn-glycero-3-phosphoglycerol (n-C14:0) [cytosol]. 2-Acyl-sn-glycero-3-phosphoglycerol (n-C14:0) transporter via facilitated diffusion (periplasm), no gene assigned.
- 2-Acyl-sn-glycero-3-phosphoglycerol (n-C14:1) [periplasm] → 2-Acyl-sn-glycero-3-phosphoglycerol (n-C14:1) [cytosol]. 2-Acyl-sn-glycero-3-phosphoglycerol (n-C14:1) transporter via facilitated diffusion (periplasm), no gene assigned.
- 2-Acyl-sn-glycero-3-phosphoglycerol (n-C16:1) [periplasm] → 2-Acyl-sn-glycero-3-phosphoglycerol (n-C16:1) [cytosol]. 2-Acyl-sn-glycero-3-phosphoglycerol (n-C16:1) transporter via facilitated diffusion (periplasm), no gene assigned.
- 2-Acyl-sn-glycero-3-phosphoglycerol (n-C18:0) [periplasm] → 2-Acyl-sn-glycero-3-phosphoglycerol (n-C18:0) [cytosol]. 2-Acyl-sn-glycero-3-phosphoglycerol (n-C18:0) transporter via facilitated diffusion (periplasm), no gene assigned.
- 2-Acyl-sn-glycero-3-phosphoglycerol (n-C18:1) [periplasm] → 2-Acyl-sn-glycero-3-phosphoglycerol (n-C18:1) [cytosol]. 2-Acyl-sn-glycero-3-phosphoglycerol (n-C18:1) transporter via facilitated diffusion (periplasm), no gene assigned.
- H+ [periplasm] + 3,4-Dihydroxybenzoate [periplasm] ⇌ H+ [cytosol] + 3,4-Dihydroxybenzoate [cytosol]. 3,4DHBZ1t LPAREN pp RPAREN, encoded by WP_092505177.1.
- H+ [periplasm] + 4-Hydroxyphenylacetate [periplasm] → H+ [cytosol] + 4-Hydroxyphenylacetate [cytosol]. 4 hydroxyphenylacetate transport in via proton symport periplasm, encoded by WP_092501548.1 or WP_092502386.1 or WP_092505338.1.
- O-Acetyl-L-serine [cytosol] → O-Acetyl-L-serine [periplasm]. O-Acetyl-L-serine export via facilitated transport, encoded by WP_092503270.1.
- Adenine [periplasm] + H+ [periplasm] ⇌ Adenine [cytosol] + H+ [cytosol]. Adenine transport via proton symport (reversible) (periplasm), encoded by WP_092505932.1.
- 2-Oxoglutarate [periplasm] + H+ [periplasm] ⇌ 2-Oxoglutarate [cytosol] + H+ [cytosol]. 2-oxoglutarate reversible transport via symport (periplasm), encoded by WP_092506618.1 or WP_092506701.1.
- ATP [cytosol] + H2O [cytosol] + D-Alanyl-D-alanine [periplasm] → ADP [cytosol] + D-Alanyl-D-alanine [cytosol] + H+ [cytosol] + Phosphate [cytosol]. D-alanyl-D-alanine (DalaDala) transport via ABC system (periplasm), encoded by WP_092503320.1 and WP_092504307.1 and WP_092505238.1 and WP_092505240.1 and WP_092505242.1.
- ATP [cytosol] + H2O [cytosol] + Cys-Gly [periplasm] → ADP [cytosol] + Cys-Gly [cytosol] + H+ [cytosol] + Phosphate [cytosol]. L-Cysteinylglycine (Cys-Gly) transport via ABC system (periplasm), encoded by WP_092503320.1 and WP_092504307.1 and WP_092505238.1 and WP_092505240.1 and WP_092505242.1.
- Choline [periplasm] + H+ [periplasm] → Choline [cytosol] + H+ [cytosol]. Choline transport via proton symport (periplasm), encoded by WP_092506857.1.
- Citrate [periplasm] + H+ [periplasm] → Citrate [cytosol] + H+ [cytosol]. CITt kt, encoded by WP_092502406.1.
- L-Carnitine [periplasm] + H+ [periplasm] ⇌ L-Carnitine [cytosol] + H+ [cytosol]. L-carnitine outward transport (H+ antiport), encoded by WP_092506796.1.
- ATP [cytosol] + H2O [cytosol] + Crotonobetaine [periplasm] → ADP [cytosol] + Crotonobetaine [cytosol] + H+ [cytosol] + Phosphate [cytosol]. Crotonobetaine transport via ABC system (periplasm), no gene assigned.
- Crotonobetaine [periplasm] + H+ [periplasm] ⇌ Crotonobetaine [cytosol] + H+ [cytosol]. Cronobetaine outward transport (H+ antiport), encoded by WP_092506796.1.
- ATP [cytosol] + L-Cysteine [cytosol] + H2O [cytosol] → ADP [cytosol] + H+ [cytosol] + Phosphate [cytosol] + L-Cysteine [periplasm]. L-cysteine export via ABC system (cytoplasm to periplasm) (EC 3.6.3.21), encoded by WP_092501914.1 and WP_092506778.1.
- L-Cysteine [cytosol] → L-Cysteine [periplasm]. L-cysteine export via facilitated transport, encoded by WP_092503270.1.
- GTP [cytosol] + H2O [cytosol] + Fe3+ [periplasm] → Fe3+ [cytosol] + GDP [cytosol] + H+ [cytosol] + Phosphate [cytosol]. Iron (III) transport via ABC system (GTP) (periplasm), encoded by WP_092501698.1.
- Formate [cytosol] → Formate [periplasm]. Formate transport via diffusion (cytoplasm to periplasm), no gene assigned.
- Formate [cytosol] + Oxalate [periplasm] ⇌ Oxalate [cytosol] + Formate [periplasm]. Oxalate:Formate antiporter (periplasm), encoded by WP_092501499.1.
- D-Fructuronate [periplasm] + H+ [periplasm] ⇌ D-Fructuronate [cytosol] + H+ [cytosol]. D-fructuronate transport via proton symport, reversible (periplasm), no gene assigned.
- L-Galactonate [periplasm] + H+ [periplasm] → L-Galactonate [cytosol] + H+ [cytosol]. L-galactonate transport via proton symport (periplasm), encoded by WP_092501548.1.
- D-Galactose [periplasm] + H+ [periplasm] → D-Galactose [cytosol] + H+ [cytosol]. D-galactose transport in via proton symport (periplasm), encoded by WP_092504405.1.
- D-Gluconate [periplasm] + H+ [periplasm] ⇌ D-Gluconate [cytosol] + H+ [cytosol]. D-gluconate transport via proton symport, reversible (periplasm), encoded by WP_092502228.1 or WP_092505540.1.
- D-Glucose [periplasm] + H+ [periplasm] → D-Glucose [cytosol] + H+ [cytosol]. D-glucose transport in via proton symport (periplasm), encoded by WP_092504405.1 or WP_092504635.1.
- Glycine betaine [periplasm] + H+ [periplasm] → Glycine betaine [cytosol] + H+ [cytosol]. Glycine betaine transport via proton symport (periplasm), encoded by WP_092506796.1.
- Glycerol [cytosol] ⇌ Glycerol [periplasm]. Glycerol transport via channel (periplasm), spontaneous (no gene).
- H2O [periplasm] ⇌ H2O [cytosol]. H2O transport via diffusion (periplasm), spontaneous (no gene).
- H+ [periplasm] + Hexanoate (n-C6:0) [periplasm] ⇌ H+ [cytosol] + Hexanoate (n-C6:0) [cytosol]. Hexanoate transport via proton symport, reversible (periplasm), no gene assigned.
- ATP [cytosol] + H2O [cytosol] + L-Histidine [periplasm] → ADP [cytosol] + H+ [cytosol] + L-Histidine [cytosol] + Phosphate [cytosol]. L-histidine transport via ABC system (periplasm) (EC 3.6.3.21), encoded by WP_092502906.1 and WP_092502907.1 and WP_092502909.1 and WP_092502911.1 and WP_092502913.1.
- H+ [periplasm] + L-Histidine [periplasm] ⇌ H+ [cytosol] + L-Histidine [cytosol]. L-histidine reversible transport via proton symport (periplasm), no gene assigned.
- H+ [periplasm] + Isocitrate [periplasm] ⇌ H+ [cytosol] + Isocitrate [cytosol]. ICITt kt, encoded by WP_092502406.1.
- Lactose [cytosol] + H+ [periplasm] → H+ [cytosol] + Lactose [periplasm]. Lactose transport via proton aniport (periplasm), encoded by WP_092502748.1.
- ATP [cytosol] + H2O [cytosol] + L-Leucine [periplasm] → ADP [cytosol] + H+ [cytosol] + L-Leucine [cytosol] + Phosphate [cytosol]. L-leucine transport via ABC system (periplasm), encoded by WP_092502906.1 and WP_092502907.1 and WP_092502909.1 and WP_092502911.1 and WP_092502913.1.
- L-Lysine [cytosol] + H+ [periplasm] → H+ [cytosol] + L-Lysine [periplasm]. L-lysine transport out via proton antiport (cytoplasm to periplasm), encoded by WP_092503469.1 or WP_092505959.1.
- H+ [periplasm] + Mn2+ [periplasm] → H+ [cytosol] + Mn2+ [cytosol]. Manganese (Mn+2) transport in via proton symport (periplasm), encoded by WP_092504647.1.
- ATP [cytosol] + H2O [cytosol] + Methanesulfonate [periplasm] → ADP [cytosol] + H+ [cytosol] + Methanesulfonate [cytosol] + Phosphate [cytosol]. Methanesulfonate transport via ABC system (periplasm), encoded by WP_092502324.1 and WP_092504760.1 and WP_092506890.1.
- ATP [cytosol] + H2O [cytosol] + 1,2-didodecanoyl-sn-glycerol 3-phosphate [cytosol] → ADP [cytosol] + H+ [cytosol] + Phosphate [cytosol] + 1,2-didodecanoyl-sn-glycerol 3-phosphate [periplasm]. Phosphatidate transport via ABC system (n-C12:0, periplasm), encoded by WP_092505165.1 or WP_092505397.1.
- ATP [cytosol] + H2O [cytosol] + 1,2-ditetradecanoyl-sn-glycerol 3-phosphate [cytosol] → ADP [cytosol] + H+ [cytosol] + Phosphate [cytosol] + 1,2-ditetradecanoyl-sn-glycerol 3-phosphate [periplasm]. Phosphatidate transport via ABC system (n-C14:0, periplasm), encoded by WP_092505165.1 or WP_092505397.1.
- ATP [cytosol] + H2O [cytosol] + 1,2-ditetradec-7-enoyl-sn-glycerol 3-phosphate [cytosol] → ADP [cytosol] + H+ [cytosol] + Phosphate [cytosol] + 1,2-ditetradec-7-enoyl-sn-glycerol 3-phosphate [periplasm]. Phosphatidate transport via ABC system (n-C14:1, periplasm), encoded by WP_092505165.1 or WP_092505397.1.
- ATP [cytosol] + H2O [cytosol] + 1,2-dihexadecanoyl-sn-glycerol 3-phosphate [cytosol] → ADP [cytosol] + H+ [cytosol] + Phosphate [cytosol] + 1,2-dihexadecanoyl-sn-glycerol 3-phosphate [periplasm]. Phosphatidate transport via ABC system (n-C16:0, periplasm), encoded by WP_092505165.1 or WP_092505397.1.
- ATP [cytosol] + H2O [cytosol] + 1,2-dihexadec-9-enoyl-sn-glycerol 3-phosphate [cytosol] → ADP [cytosol] + H+ [cytosol] + Phosphate [cytosol] + 1,2-dihexadec-9-enoyl-sn-glycerol 3-phosphate [periplasm]. Phosphatidate transport via ABC system (n-C16:1, periplasm), encoded by WP_092505165.1 or WP_092505397.1.
- ATP [cytosol] + H2O [cytosol] + 1,2-dioctadecanoyl-sn-glycerol 3-phosphate [cytosol] → ADP [cytosol] + H+ [cytosol] + Phosphate [cytosol] + 1,2-dioctadecanoyl-sn-glycerol 3-phosphate [periplasm]. Phosphatidate transport via ABC system (n-C18:0, periplasm), encoded by WP_092505165.1 or WP_092505397.1.
- ATP [cytosol] + H2O [cytosol] + 1,2-dioctadec-11-enoyl-sn-glycerol 3-phosphate [cytosol] → ADP [cytosol] + H+ [cytosol] + Phosphate [cytosol] + 1,2-dioctadec-11-enoyl-sn-glycerol 3-phosphate [periplasm]. Phosphatidate transport via ABC system (n-C18:1, periplasm), encoded by WP_092505165.1 or WP_092505397.1.
- H+ [periplasm] + Phenylacetaldehyde [periplasm] ⇌ H+ [cytosol] + Phenylacetaldehyde [cytosol]. Phenylacetaldehyde reversible transport via proton symport (periplasm), no gene assigned.
- ATP [cytosol] + H2O [cytosol] + Phosphatidylethanolamine (didodecanoyl, n-C12:0) [cytosol] → ADP [cytosol] + H+ [cytosol] + Phosphate [cytosol] + Phosphatidylethanolamine (didodecanoyl, n-C12:0) [periplasm]. Phosphatidylethanolamine transport via ABC system (n-C12:0, periplasm), encoded by WP_092505165.1 or WP_092505397.1.
- ATP [cytosol] + H2O [cytosol] + Phosphatidylethanolamine (ditetradecanoyl, n-C14:0) [cytosol] → ADP [cytosol] + H+ [cytosol] + Phosphate [cytosol] + Phosphatidylethanolamine (ditetradecanoyl, n-C14:0) [periplasm]. Phosphatidylethanolamine transport via ABC system (n-C14:0, periplasm), encoded by WP_092505165.1 or WP_092505397.1.
- ATP [cytosol] + H2O [cytosol] + Phosphatidylethanolamine (ditetradec-7-enoyl, n-C14:1) [cytosol] → ADP [cytosol] + H+ [cytosol] + Phosphate [cytosol] + Phosphatidylethanolamine (ditetradec-7-enoyl, n-C14:1) [periplasm]. Phosphatidylethanolamine transport via ABC system (n-C14:1, periplasm), encoded by WP_092505165.1 or WP_092505397.1.
- ATP [cytosol] + H2O [cytosol] + Phosphatidylethanolamine (dihexadecanoyl, n-C16:0) [cytosol] → ADP [cytosol] + H+ [cytosol] + Phosphate [cytosol] + Phosphatidylethanolamine (dihexadecanoyl, n-C16:0) [periplasm]. Phosphatidylethanolamine transport via ABC system (n-C16:0, periplasm), encoded by WP_092505165.1 or WP_092505397.1.
- ATP [cytosol] + H2O [cytosol] + Phosphatidylethanolamine (dihexadec-9enoyl, n-C16:1) [cytosol] → ADP [cytosol] + H+ [cytosol] + Phosphate [cytosol] + Phosphatidylethanolamine (dihexadec-9enoyl, n-C16:1) [periplasm]. Phosphatidylethanolamine transport via ABC system (n-C16:1, periplasm), encoded by WP_092505165.1 or WP_092505397.1.
- ATP [cytosol] + H2O [cytosol] + Phosphatidylethanolamine (dioctadecanoyl, n-C18:0) [cytosol] → ADP [cytosol] + H+ [cytosol] + Phosphate [cytosol] + Phosphatidylethanolamine (dioctadecanoyl, n-C18:0) [periplasm]. Phosphatidylethanolamine transport via ABC system (n-C18:0, periplasm), encoded by WP_092505165.1 or WP_092505397.1.
- ATP [cytosol] + H2O [cytosol] + Phosphatidylethanolamine (dioctadec-11-enoyl, n-C18:1) [cytosol] → ADP [cytosol] + H+ [cytosol] + Phosphate [cytosol] + Phosphatidylethanolamine (dioctadec-11-enoyl, n-C18:1) [periplasm]. Phosphatidylethanolamine transport via ABC system (n-C18:1, periplasm), encoded by WP_092505165.1 or WP_092505397.1.
- ATP [cytosol] + H2O [cytosol] + Phosphatidylglycerol (didodecanoyl, n-C12:0) [cytosol] → ADP [cytosol] + H+ [cytosol] + Phosphate [cytosol] + Phosphatidylglycerol (didodecanoyl, n-C12:0) [periplasm]. Phosphatidylglycerol transport via ABC system (n-C12:0, periplasm), encoded by WP_092505165.1 or WP_092505397.1.
- ATP [cytosol] + H2O [cytosol] + Phosphatidylglycerol (ditetradecanoyl, n-C14:0) [cytosol] → ADP [cytosol] + H+ [cytosol] + Phosphate [cytosol] + Phosphatidylglycerol (ditetradecanoyl, n-C14:0) [periplasm]. Phosphatidylglycerol transport via ABC system (n-C14:0, periplasm), encoded by WP_092505165.1 or WP_092505397.1.
- ATP [cytosol] + H2O [cytosol] + Phosphatidylglycerol (ditetradec-7-enoyl, n-C14:1) [cytosol] → ADP [cytosol] + H+ [cytosol] + Phosphate [cytosol] + Phosphatidylglycerol (ditetradec-7-enoyl, n-C14:1) [periplasm]. Phosphatidylglycerol transport via ABC system (n-C14:1, periplasm), encoded by WP_092505165.1 or WP_092505397.1.
- ATP [cytosol] + H2O [cytosol] + Phosphatidylglycerol (dihexadecanoyl, n-C16:0) [cytosol] → ADP [cytosol] + H+ [cytosol] + Phosphate [cytosol] + Phosphatidylglycerol (dihexadecanoyl, n-C16:0) [periplasm]. Phosphatidylglycerol transport via ABC system (n-C16:0, periplasm), encoded by WP_092505165.1 or WP_092505397.1.
- ATP [cytosol] + H2O [cytosol] + Phosphatidylglycerol (dihexadec-9-enoyl, n-C16:1) [cytosol] → ADP [cytosol] + H+ [cytosol] + Phosphate [cytosol] + Phosphatidylglycerol (dihexadec-9-enoyl, n-C16:1) [periplasm]. Phosphatidylglycerol transport via ABC system (n-C16:1, periplasm), encoded by WP_092505165.1 or WP_092505397.1.
- ATP [cytosol] + H2O [cytosol] + Phosphatidylglycerol (dioctadecanoyl, n-C18:0) [cytosol] → ADP [cytosol] + H+ [cytosol] + Phosphate [cytosol] + Phosphatidylglycerol (dioctadecanoyl, n-C18:0) [periplasm]. Phosphatidylglycerol transport via ABC system (n-C18:0, periplasm), encoded by WP_092505165.1 or WP_092505397.1.
- ATP [cytosol] + H2O [cytosol] + Phosphatidylglycerol (dioctadec-11-enoyl, n-C18:1) [cytosol] → ADP [cytosol] + H+ [cytosol] + Phosphate [cytosol] + Phosphatidylglycerol (dioctadec-11-enoyl, n-C18:1) [periplasm]. Phosphatidylglycerol transport via ABC system (n-C18:1, periplasm), encoded by WP_092505165.1 or WP_092505397.1.
- ATP [cytosol] + H2O [cytosol] + Phosphatidylglycerophosphate (dihexadecanoyl, n-C16:0) [cytosol] → ADP [cytosol] + H+ [cytosol] + Phosphate [cytosol] + Phosphatidylglycerophosphate (dihexadecanoyl, n-C16:0) [periplasm]. Phosphatidylglycerophosphate transport via ABC system (n-C16:0, periplasm), encoded by WP_092505165.1 or WP_092505397.1.
- ATP [cytosol] + H2O [cytosol] + Phosphatidylglycerophosphate (dioctadecanoyl, n-C18:0) [cytosol] → ADP [cytosol] + H+ [cytosol] + Phosphate [cytosol] + Phosphatidylglycerophosphate (dioctadecanoyl, n-C18:0) [periplasm]. Phosphatidylglycerophosphate transport via ABC system (n-C18:0, periplasm), encoded by WP_092505165.1 or WP_092505397.1.
- ATP [cytosol] + H2O [cytosol] + Protoheme [cytosol] → ADP [cytosol] + H+ [cytosol] + Phosphate [cytosol] + Protoheme [periplasm]. Protoheme transport via ABC system (periplasm) (EC 3.6.3.41), no gene assigned.
- 3 Sodium [periplasm] + Phosphate [periplasm] → 3 Sodium [cytosol] + Phosphate [cytosol]. Phosphate transport in via three Na+ symporter (periplasm), no gene assigned.
- ATP [cytosol] + H2O [cytosol] + L-Proline [periplasm] → ADP [cytosol] + H+ [cytosol] + Phosphate [cytosol] + L-Proline [cytosol]. L-proline transport via ABC system (periplasm), encoded by WP_092502906.1 and WP_092502907.1 and WP_092502909.1 and WP_092502911.1 and WP_092502913.1.
- H+ [periplasm] + L-Proline [periplasm] ⇌ H+ [cytosol] + L-Proline [cytosol]. L-proline reversible transport via proton symport (periplasm), encoded by WP_092506796.1.
- ATP [cytosol] + H2O [cytosol] + L-Prolinylglycine [periplasm] → ADP [cytosol] + H+ [cytosol] + Phosphate [cytosol] + L-Prolinylglycine [cytosol]. L-Prolinylglycine (Pro-Gly) transport via ABC system (periplasm), encoded by WP_092503320.1 and WP_092504307.1 and WP_092505238.1 and WP_092505240.1 and WP_092505242.1.
- ATP [cytosol] + H2O [cytosol] + Putrescine [periplasm] → ADP [cytosol] + H+ [cytosol] + Phosphate [cytosol] + Putrescine [cytosol]. Putrescine transport via ABC system (periplasm) (EC 3.6.3.31), encoded by WP_092503878.1 and WP_092503880.1 and WP_092503882.1 and WP_092506837.1.
- H+ [periplasm] + Putrescine [periplasm] → H+ [cytosol] + Putrescine [cytosol]. Putrescine transport in via proton symport, encoded by WP_092506914.1.
- ATP [cytosol] + H2O [cytosol] + D-Ribose [periplasm] → ADP [cytosol] + H+ [cytosol] + Phosphate [cytosol] + D-Ribose [cytosol]. D-ribose transport via ABC system (periplasm) (EC 3.6.3.17), encoded by WP_092505520.1.
- ATP [cytosol] + H2O [cytosol] + Salmochelin-S4 [cytosol] → ADP [cytosol] + H+ [cytosol] + Phosphate [cytosol] + Salmochelin-S4 [periplasm]. Salmochelin S4 transport via ABC system periplasm, encoded by WP_092502819.1 or WP_092506338.1.
- H+ [periplasm] + L-Serine [periplasm] ⇌ H+ [cytosol] + L-Serine [cytosol]. L-serine reversible transport via proton symport (periplasm), no gene assigned.
- H+ [periplasm] + Shikimate [periplasm] → H+ [cytosol] + Shikimate [cytosol]. Shikimate transport in via proton symport (periplasm), encoded by WP_092504443.1 or WP_092506554.1.
- ATP [cytosol] + H2O [cytosol] + Taurine [periplasm] → ADP [cytosol] + H+ [cytosol] + Phosphate [cytosol] + Taurine [cytosol]. Taurine transport via ABC system (periplasm) (EC 3.6.3.36), encoded by WP_092502324.1 and WP_092504760.1 and WP_092506890.1.
- H+ [periplasm] + Uracil [periplasm] → H+ [cytosol] + Uracil [cytosol]. Uracil transport in via proton symport (periplasm), encoded by WP_092504713.1.
- H+ [periplasm] + Uridine [periplasm] ⇌ H+ [cytosol] + Uridine [cytosol]. Uridine transport in via proton symport (periplasm), no gene assigned.
- ATP [cytosol] + H2O [cytosol] + D-Xylose [periplasm] → ADP [cytosol] + H+ [cytosol] + Phosphate [cytosol] + D-Xylose [cytosol]. D-xylose transport via ABC system (periplasm), encoded by WP_092505169.1 and WP_092506911.1 and WP_092506912.1.
- H+ [periplasm] + D-Xylose [periplasm] → H+ [cytosol] + D-Xylose [cytosol]. D-xylose transport in via proton symport (periplasm), encoded by WP_092505575.1.
- L-Arabinose [periplasm] + H+ [periplasm] ⇌ L-Arabinose [cytosol] + H+ [cytosol]. L-arabinose transport via proton symport (periplasm), encoded by WP_092504405.1 or WP_092506863.1.
- L-Arabinose [cytosol] + H+ [periplasm] → H+ [cytosol] + L-Arabinose [periplasm]. L-arabinose transport via proton antiport (periplasm), encoded by WP_092502748.1.
- Agmatine [cytosol] + L-Arginine [periplasm] ⇌ L-Arginine [cytosol] + Agmatine [periplasm]. Arginine/agmatine antiport (periplasm), no gene assigned.
- L-Arginine [cytosol] + H+ [periplasm] → H+ [cytosol] + L-Arginine [periplasm]. L-arginine transport out via proton antiport (cytoplasm to periplasm), encoded by WP_092505959.1.
- D-Carnitine [periplasm] + H+ [periplasm] ⇌ D-Carnitine [cytosol] + H+ [cytosol]. D-carnitine outward transport (H+ antiport), encoded by WP_092506796.1.
- D-Carnitine [cytosol] + L-Carnitine [periplasm] → L-Carnitine [cytosol] + D-Carnitine [periplasm]. L-carnitine/D-carnitine antiporter (periplasm), no gene assigned.
- H+ [periplasm] + D Arabinose [periplasm] → H+ [cytosol] + D Arabinose [cytosol]. D-arabinose transport via proton symport (periplasm), encoded by WP_092506863.1.
- H+ [periplasm] + D Arabinose [cytosol] → H+ [cytosol] + D Arabinose [periplasm]. D-arabinose transport via proton antiport (periplasm), encoded by WP_092502748.1 or WP_092504157.1.
- GTP [cytosol] + H2O [cytosol] + Fe2+ [periplasm] → Fe2+ [cytosol] + GDP [cytosol] + H+ [cytosol] + Phosphate [cytosol]. Iron (II) transport via ABC system (GTP) (periplasm), encoded by WP_092501698.1.
- Fe2+ [cytosol] + H+ [periplasm] + Potassium [periplasm] → H+ [cytosol] + Potassium [cytosol] + Fe2+ [periplasm]. Iron(II) transport out via antiport (periplasm), no gene assigned.
- ATP [cytosol] + Reduced glutathione [cytosol] + H2O [cytosol] → ADP [cytosol] + H+ [cytosol] + Phosphate [cytosol] + Reduced glutathione [periplasm]. Glutathione export via ABC system (cytoplasm to periplasm), encoded by WP_092501914.1 and WP_092506778.1.
- ATP [cytosol] + H2O [cytosol] + Reduced glutathione [periplasm] → ADP [cytosol] + Reduced glutathione [cytosol] + H+ [cytosol] + Phosphate [cytosol]. Reduced glutathione via ABC system (periplasm), encoded by WP_092504169.1 and WP_092504303.1 and WP_092505242.1 and WP_092505917.1.
- H+ [periplasm] + Melibiose [periplasm] → H+ [cytosol] + Melibiose [cytosol]. Melibiose transport in via symport (periplasm), encoded by WP_092503299.1 or WP_092505951.1.
- Melibiose [cytosol] + H+ [periplasm] → H+ [cytosol] + Melibiose [periplasm]. Melibiose transport in via antiport (periplasm), encoded by WP_092502748.1.
- ATP [cytosol] + H2O [cytosol] + Spermidine [periplasm] → ADP [cytosol] + H+ [cytosol] + Phosphate [cytosol] + Spermidine [cytosol]. Spermidine transport via ABC system (periplasm) (EC 3.6.3.31), encoded by WP_092503878.1 and WP_092503880.1 and WP_092503882.1 and WP_092506837.1.
- Spermidine [cytosol] + H+ [periplasm] → H+ [cytosol] + Spermidine [periplasm]. Spermidine transport out via proton antiport (periplasm), no gene assigned.
- L-Threonine [cytosol] + H+ [periplasm] → H+ [cytosol] + L-Threonine [periplasm]. L-threonine efflux transport via proton antiport (periplasm), encoded by WP_092503301.1.
- Sodium [periplasm] + L-Threonine [periplasm] → Sodium [cytosol] + L-Threonine [cytosol]. L-threonine  via sodium symport (periplasm), no gene assigned.

Genes: WP_092505177.1, WP_092501548.1, WP_092502386.1, WP_092505338.1, WP_092503270.1, WP_092505932.1, WP_092506618.1, WP_092506701.1, WP_092503320.1, WP_092504307.1, WP_092505238.1, WP_092505240.1, WP_092505242.1, WP_092504405.1, WP_092506863.1, WP_092502748.1, WP_092505959.1, WP_092506857.1, WP_092502406.1, WP_092506796.1, WP_092501914.1, WP_092506778.1, WP_092504157.1, WP_092501698.1, WP_092502228.1, WP_092505540.1, WP_092504635.1, WP_092504169.1, WP_092504303.1, WP_092505917.1, WP_092502906.1, WP_092502907.1, WP_092502909.1, WP_092502911.1, WP_092502913.1, WP_092503469.1, WP_092503299.1, WP_092505951.1, WP_092504647.1, WP_092502324.1, WP_092504760.1, WP_092506890.1, WP_092501499.1, WP_092505165.1, WP_092505397.1, WP_092503878.1, WP_092503880.1, WP_092503882.1, WP_092506837.1, WP_092506914.1, WP_092505520.1, WP_092502819.1, WP_092506338.1, WP_092504443.1, WP_092506554.1, WP_092503301.1, WP_092504713.1, WP_092505169.1, WP_092506911.1, WP_092506912.1, WP_092505575.1

Subsystem: Transport, Inner Membrane